# Folate biosynthesis - Odoribacter splanchnicus
KEGG pathway osp00790
Organism: Odoribacter splanchnicus (Prokaryotes > Bacteria > Bacteroidota > Odoribacter)
Derived from the reference map by orthology, which does not show that the pathway is active here.
Class: Metabolism > Metabolism of cofactors and vitamins

Tetrahydrofolate biosynthesis, GTP => THF (module M00126, complete in this genome):
1. GTP => Formamidopyrimidine nucleoside triphosphate. GTP + H2O <=> Formamidopyrimidine nucleoside triphosphate (R00428, EC 3.5.4.16). Catalysed by GTP cyclohydrolase IA: Odosp_3509.
2. Formamidopyrimidine nucleoside triphosphate => 2,5-Diaminopyrimidine nucleoside triphosphate. Formamidopyrimidine nucleoside triphosphate + H2O <=> 2,5-Diaminopyrimidine nucleoside triphosphate + Formate (R05046, EC 3.5.4.16). Catalysed by GTP cyclohydrolase IA: Odosp_3509.
3. 2,5-Diaminopyrimidine nucleoside triphosphate <=> 2,5-Diamino-6-(5'-triphosphoryl-3',4'-trihydroxy-2'-oxopentyl)-amino-4-oxopyrimidine (R05048, EC 3.5.4.16). Catalysed by GTP cyclohydrolase IA: Odosp_3509.
4. 2,5-Diamino-6-(5'-triphosphoryl-3',4'-trihydroxy-2'-oxopentyl)-amino-4-oxopyrimidine => 7,8-Dihydroneopterin 3'-triphosphate. 7,8-Dihydroneopterin 3'-triphosphate + H2O <=> 2,5-Diamino-6-(5'-triphosphoryl-3',4'-trihydroxy-2'-oxopentyl)-amino-4-oxopyrimidine (R04639, EC 3.5.4.16). Catalysed by GTP cyclohydrolase IA: Odosp_3509.
5. 7,8-Dihydroneopterin 3'-triphosphate => Dihydroneopterin phosphate. Reaction R04638. No gene is listed for this step.
6. Dihydroneopterin phosphate => 7,8-Dihydroneopterin. Reaction R04621. No gene is listed for this step.
Alternative to steps 5-6: 7,8-Dihydroneopterin 3'-triphosphate => 7,8-Dihydroneopterin. 7,8-Dihydroneopterin 3'-triphosphate + 3 H2O <=> 7,8-Dihydroneopterin + 3 Orthophosphate (R04620, EC 3.1.3.1). Catalysed by alkaline phosphatase: Odosp_1657.
7. 7,8-Dihydroneopterin => 6-(Hydroxymethyl)-7,8-dihydropterin. 7,8-Dihydroneopterin <=> Glycolaldehyde + 6-(Hydroxymethyl)-7,8-dihydropterin (R03504, EC 4.1.2.25). Catalysed by 7,8-dihydroneopterin aldolase/epimerase/oxygenase: Odosp_2948.
8. 6-(Hydroxymethyl)-7,8-dihydropterin => 6-Hydroxymethyl-7,8-dihydropterin diphosphate. ATP + 6-(Hydroxymethyl)-7,8-dihydropterin <=> AMP + 6-Hydroxymethyl-7,8-dihydropterin diphosphate (R03503, EC 2.7.6.3). Catalysed by 2-amino-4-hydroxy-6-hydroxymethyldihydropteridine diphosphokinase: Odosp_3105.
9. From the product of step 7: 6-(Hydroxymethyl)-7,8-dihydropterin => Dihydropteroate. 6-(Hydroxymethyl)-7,8-dihydropterin + 4-Aminobenzoate <=> Dihydropteroate + H2O (R03066, EC 2.5.1.15). Catalysed by dihydropteroate synthase: Odosp_1118.
10. From the product of step 8: 6-Hydroxymethyl-7,8-dihydropterin diphosphate => Dihydropteroate. 6-Hydroxymethyl-7,8-dihydropterin diphosphate + 4-Aminobenzoate <=> Diphosphate + Dihydropteroate (R03067, EC 2.5.1.15). Catalysed by dihydropteroate synthase: Odosp_1118.
11. Dihydropteroate => Dihydrofolate. ATP + Dihydropteroate + L-Glutamate <=> ADP + Orthophosphate + Dihydrofolate (R02237, EC 6.3.2.12, 6.3.2.17). Catalysed by dihydrofolate synthase / folylpolyglutamate synthase: Odosp_0401.
12. Dihydrofolate <=> Tetrahydrofolate. Tetrahydrofolate + NAD+ <=> Dihydrofolate + NADH + H+ (R00936, EC 1.5.1.3). Catalysed by dihydrofolate reductase: Odosp_3542. Alternatively: Tetrahydrofolate + NADP+ <=> Dihydrofolate + NADPH + H+ (R00939, EC 1.5.1.3). Catalysed by dihydrofolate reductase: Odosp_3542.

PreQ1 biosynthesis, GTP => 7-Aminomethyl-7-deazaguanine (module M00988, complete in this genome):
1. GTP => Formamidopyrimidine nucleoside triphosphate. Reaction R00428 (Odosp_3509), as in step 1 of module M00126.
2. Formamidopyrimidine nucleoside triphosphate => 2,5-Diaminopyrimidine nucleoside triphosphate. Reaction R05046 (Odosp_3509), as in step 2 of module M00126.
3. 2,5-Diaminopyrimidine nucleoside triphosphate => 2,5-Diamino-6-(5'-triphosphoryl-3',4'-trihydroxy-2'-oxopentyl)-amino-4-oxopyrimidine. Reaction R05048 (Odosp_3509), as in step 3 of module M00126.
4. 2,5-Diamino-6-(5'-triphosphoryl-3',4'-trihydroxy-2'-oxopentyl)-amino-4-oxopyrimidine => 7,8-Dihydroneopterin 3'-triphosphate. Reaction R04639 (Odosp_3509), as in step 4 of module M00126.
5. 7,8-Dihydroneopterin 3'-triphosphate => 6-Carboxy-5,6,7,8-tetrahydropterin. 7,8-Dihydroneopterin 3'-triphosphate + H2O <=> 6-Carboxy-5,6,7,8-tetrahydropterin + Acetaldehyde + Triphosphate (R09959, EC 4.1.2.50). Catalysed by 6-pyruvoyltetrahydropterin/6-carboxytetrahydropterin synthase: Odosp_0745.
6. 6-Carboxy-5,6,7,8-tetrahydropterin => 7-Carboxy-7-carbaguanine. 6-Carboxy-5,6,7,8-tetrahydropterin <=> 7-Carboxy-7-carbaguanine + Ammonia (R10002, EC 4.3.99.3). Catalysed by 7-carboxy-7-deazaguanine synthase: Odosp_0746.
7. 7-Carboxy-7-carbaguanine => 7-Cyano-7-carbaguanine. 2 ATP + Ammonia + 7-Carboxy-7-carbaguanine <=> 2 AMP + 2 Diphosphate + 7-Cyano-7-carbaguanine (R09978, EC 6.3.4.20). Catalysed by 7-cyano-7-deazaguanine synthase: Odosp_0744.
8. 7-Cyano-7-carbaguanine => 7-Aminomethyl-7-carbaguanine. 7-Aminomethyl-7-carbaguanine + 2 NADP+ <=> 7-Cyano-7-carbaguanine + 2 NADPH + 2 H+ (R07605, EC 1.7.1.13). Catalysed by 7-cyano-7-deazaguanine reductase: Odosp_0918.

Further reactions:
GTP => 2,5-Diamino-6-(5-phospho-D-ribosylamino)pyrimidin-4(3H)-one. GTP + 4 H2O <=> Formate + 2,5-Diamino-6-(5-phospho-D-ribosylamino)pyrimidin-4(3H)-one + 2 Orthophosphate (R00425, EC 3.5.4.25). Catalysed by 3,4-dihydroxy 2-butanone 4-phosphate synthase / GTP cyclohydrolase II: Odosp_3472.
7,8-Dihydroneopterin 3'-triphosphate => 6-Pyruvoyltetrahydropterin. 7,8-Dihydroneopterin 3'-triphosphate <=> 6-Pyruvoyltetrahydropterin + Triphosphate (R04286, EC 4.2.3.12). Catalysed by 6-pyruvoyltetrahydropterin/6-carboxytetrahydropterin synthase: Odosp_0745.
7,8-Dihydroneopterin => 7,8-Dihydroxanthopterin. 7,8-Dihydroneopterin + Oxygen <=> 7,8-Dihydroxanthopterin + Formate + Glycolaldehyde (R11037, EC 1.13.11.81). Catalysed by 7,8-dihydroneopterin aldolase/epimerase/oxygenase: Odosp_2948.
7,8-Dihydroneopterin <=> 7,8-Dihydromonapterin (R11073, EC 5.1.99.8). Catalysed by 7,8-dihydroneopterin aldolase/epimerase/oxygenase: Odosp_2948.
Dihydrofolate <=> Folate. Dihydrofolate + NAD+ <=> Folate + NADH + H+ (R02235, EC 1.5.1.3). Catalysed by dihydrofolate reductase: Odosp_3542.
Folate => Tetrahydrofolate. Tetrahydrofolate + 2 NAD+ <=> Folate + 2 NADH + 2 H+ (R00937, EC 1.5.1.3). Catalysed by dihydrofolate reductase: Odosp_3542.
Tetrahydrofolate <=> THF-L-glutamate. ATP + Tetrahydrofolate + L-Glutamate <=> ADP + Orthophosphate + THF-L-glutamate (R00942, EC 6.3.2.17). Catalysed by dihydrofolate synthase / folylpolyglutamate synthase: Odosp_0401.
Folate => Tetrahydrofolate. Tetrahydrofolate + 2 NADP+ <=> Folate + 2 NADPH + 2 H+ (R00940, EC 1.5.1.3). Catalysed by dihydrofolate reductase: Odosp_3542.
Dihydrofolate <=> Folate. Dihydrofolate + NADP+ <=> Folate + NADPH + H+ (R02236, EC 1.5.1.3). Catalysed by dihydrofolate reductase: Odosp_3542.
7,8-Dihydrobiopterin => Tetrahydrobiopterin. Tetrahydrobiopterin + NADP+ <=> 7,8-Dihydrobiopterin + NADPH + H+ (R11765, EC 1.5.1.3). Catalysed by dihydrofolate reductase: Odosp_3542.
Chorismate => 4-Amino-4-deoxychorismate. Chorismate + L-Glutamine <=> 4-Amino-4-deoxychorismate + L-Glutamate (R01716, EC 2.6.1.85). Catalysed by para-aminobenzoate synthetase component II: Odosp_0585; para-aminobenzoate synthetase component I: Odosp_0584.
4-Amino-4-deoxychorismate => 4-Aminobenzoate. 4-Amino-4-deoxychorismate <=> 4-Aminobenzoate + Pyruvate (R05553, EC 4.1.3.38). Catalysed by 4-amino-4-deoxychorismate lyase: Odosp_0583.
THF-polyglutamate <=> THF-polyglutamate. ATP + THF-polyglutamate(n) + L-Glutamate <=> ADP + Orthophosphate + THF-polyglutamate(n+1) (R04241, EC 6.3.2.17). Catalysed by dihydrofolate synthase / folylpolyglutamate synthase: Odosp_0401.

Modules complete in this genome:
Tetrahydrofolate biosynthesis, GTP => THF (M00126)
PreQ1 biosynthesis, GTP => 7-Aminomethyl-7-deazaguanine (M00988)
